AGORA2 Paenibacillus graminis RSA19: genome-scale metabolic model of Paenibacillus graminis RSA19 (version 2.01)
AGORA2 reconstructs the metabolism of human-associated microbes: drafts from KBase/ModelSEED refined with the DEMETER pipeline (Heinken et al. 2023, PMID 36658342).

The model has 1352 reactions, 1184 metabolites and 1266 genes. Metabolites by compartment: cytoplasm 1046, extracellular 138.
Reactions are grouped by the subsystem they have in other AGORA2 strains.

Subsystems (reactions, genes):
- Glycerophospholipid metabolism: 176, 57
- Exchange/demand reaction: 149, 133
- Transport, extracellular: 146, 234
- Fatty acid synthesis: 96, 39
- Nucleotide interconversion: 62, 43
- Cell wall biosynthesis: 62, 32
- Valine, leucine, and isoleucine metabolism: 37, 28
- Glycolysis/gluconeogenesis: 32, 53
- Vitamin B12 metabolism: 25, 17
- Pentose phosphate pathway: 25, 35
- Methionine and cysteine metabolism: 23, 30
- Folate metabolism: 23, 20
- Pyrimidine synthesis: 23, 18
- Starch and sucrose metabolism: 22, 26
- Citric acid cycle: 20, 23
- Arginine and proline metabolism: 19, 37
- Pyruvate metabolism: 18, 28
- Peptide metabolism: 18, 7
- NAD metabolism: 18, 17
- Pyrimidine catabolism: 18, 11
- Aminosugar metabolism: 17, 30
- Respiration: 17, 39
- Glycine, serine, alanine, and threonine metabolism: 16, 25
- Ubiquinone and other terpenoid-quinone biosynthesis: 15, 1
- Terpenoid backbone biosynthesis: 14, 12
- Fructose and mannose metabolism: 14, 35
- Vitamin B2 metabolism: 13, 16
- Purine synthesis: 12, 14
- Histidine metabolism: 12, 14
- Phenylalanine metabolism: 12, 16
- Purine catabolism: 11, 16
- Pentose and glucuronate interconversions: 11, 18
- Alanine and aspartate metabolism: 11, 28
- Tryptophan metabolism: 10, 12
- CoA synthesis: 10, 9
- Heme synthesis: 10, 15
- Fatty acid oxidation: 8, 32
- Thiamine metabolism: 8, 19
- Vitamin B6 metabolism: 7, 7
- Urea cycle: 6, 6
- Plant polysaccharide degradation: 6, 18
- Lysine metabolism: 6, 7
- Glyoxylate and dicarboxylate metabolism: 6, 9
- Galactose metabolism: 6, 34
- Inositol phosphate metabolism: 5, 5
- Glutathione metabolism: 5, 10
- Butanoate metabolism: 5, 10
- Glutamate metabolism: 5, 12
- Unassigned: 5, 5
- Propanoate metabolism: 4, 10
- Beta-alanine metabolism: 4, 3
- Nucleotide salvage pathway: 4, 6
- Tetrahydrobiopterin metabolism: 4, 6
- Cholesterol metabolism: 4, 6
- Sulfur metabolism: 4, 15
- Lipopolysaccharide biosynthesis: 3, 5
- Nitrogen metabolism: 3, 4
- Tyrosine metabolism: 3, 19
- ROS detoxification: 3, 6
- Aminobenzoate degradation: 2, 5
- Methane metabolism: 2, 3
- Biotin metabolism: 2, 4
- Nucleotide sugar metabolism: 2, 8
- tRNA Charging: 2, 2
- Biosynthesis of siderophore group nonribosomal peptides: 2, 4
- Ascorbate and aldarate metabolism: 1, 1
- Benzoate degradation: 1, 2
- Miscellaneous: 1, 2
- Squalene and cholesterol synthesis: 1, 2
- Naphthalene degradation: 1, 2
- Oxidative phosphorylation: 1, 2
- Others: 1, 1
- Lipoate metabolism: 1, 2
- Reactions with no subsystem: 1, 0